# Nitrogen metabolism - Methanopyrus kandleri
KEGG pathway mka00910
Organism: Methanopyrus kandleri (Prokaryotes > Archaea > Methanobacteriota > Methanopyrus)
Derived from the reference map by orthology, which does not show that the pathway is active here.
Class: Metabolism > Energy metabolism

Reactions
  Nitrogen => Ammonia. 16 ATP + Nitrogen + 8 Reduced ferredoxin + 8 H+ + 16 H2O <=> 16 Orthophosphate + 16 ADP + 8 Oxidized ferredoxin + 2 Ammonia + Hydrogen (R05185, EC 1.18.6.1). Catalysed by nitrogenase iron protein NifH: nifH (MK1416).
  Ammonia => L-Glutamine. ATP + L-Glutamate + Ammonia <=> ADP + Orthophosphate + L-Glutamine (R00253, EC 6.3.1.2). Catalysed by glutamine synthetase: glnA (MK0338).
